A KEGG organism pathway
Organism: Ictidomys tridecemlineatus (thirteen-lined ground squirrel) (Eukaryotes > Animals > Mammals > Rodents)
Projected from a reference pathway through KEGG orthologs, so not all of it need apply to this organism.

[Interactions and regulation (reference wiring, genes placed by orthology)]
* Amfr activates the complex of Uba52 group (Uba52, Ubc, Rps27a, 101954705 [RP-L40e], 101959842 [RP-L40e], 101966763 [RP-S27Ae]) + Mfn1 group (Mfn1, Mfn2, Rhot1, Rhot2, Fkbp8, Tomm70) by ubiquitination.
* Smurf1/Smurf2 activates the complex of Uba52 group + Mfn1 group by ubiquitination.
* Traf2 activates the complex of Uba52 group + Mfn1 group by ubiquitination.
* The complex of Pink1 + Tomm40l/Tomm40/101974345 [TOM40] + Tomm70 + Tomm20l/Tomm20/101963137 [TOM20] + Tomm7 activates Siah1, Arih1 and Becn2/Becn1.
* The complex of Pink1 + Tomm40l/Tomm40/101974345 [TOM40] + Tomm70 + Tomm20l/Tomm20/101963137 [TOM20] + Tomm7 activates Prkn by phosphorylation.
* Arih1 activates the complex of Uba52 group + Mfn1 group by ubiquitination.
* Siah1 activates the complex of Uba52 group + Mfn1 group by ubiquitination.
* Prkn activates the complex of Uba52 group + Mfn1 group by ubiquitination.
* Prkn inhibits Mfn2.
* Pink1 activates Bcl2l1/101970798 [BCL2L1]/101973874 [BCL2L1] by phosphorylation.
* Bcl2l1/101970798 [BCL2L1]/101973874 [BCL2L1] inhibits Pgam5.
* Pgam5 inhibits Fundc1 by dephosphorylation.
* Fundc1 binds Gabarapl2 group (Gabarapl2, Gabarap, Gabarapl1, Map1lc3c, Map1lc3a, 101964795 [MAP1LC]).
* Huwe1 activates the complex of Uba52 group + Mfn1 group by ubiquitination.
* Mul1 activates the complex of Uba52 group + Mfn1 group by ubiquitination.
* Tbk1 activates Sqstm1, Calcoco2/101960300 [CALCOCO2] and Optn/101956249 [OPTN] by phosphorylation.
* Calcoco2/101960300 [CALCOCO2] binds Gabarapl2 group.
* Sqstm1 binds Gabarapl2 group.
* Optn/101956249 [OPTN] binds Gabarapl2 group.
* Usp8 activates Prkn.
* Usp15 inhibits Mfn1 group.
* Mfn1 group binds Tax1bp1, Sqstm1, Calcoco2/101960300 [CALCOCO2], Optn/101956249 [OPTN] and Nbr1.
* Tax1bp1 binds Gabarapl2 group.
* Nbr1 binds Gabarapl2 group.
* Usp30 inhibits Mfn1 group.
* Csnk2a2/Csnk2a1/Csnk2b inhibits Fundc1 by phosphorylation.
* Src inhibits Fundc1 by phosphorylation.
* Ulk1 activates Fundc1 and Bnip3 by phosphorylation.
* Bnip3 binds Gabarapl2 group.
* Eif2ak3 phosphorylates Eif2s1.
* Eif2s1 activates Atf4/101958119 [ATF4].
* Atf4/101958119 [ATF4] induces expression of Prkn.
* Hras group (Hras, Kras, Nras, Mras, Rras, Rras2) indirectly activates Hif1a.
* Hif1a induces expression of Bnip3.
* Mapk8/Mapk10/Mapk9 activates Jun by phosphorylation.
* E2f1 induces expression of Bnip3.
* Rela represses expression of Bnip3.
* Fkbp8 binds Gabarapl2 group.
* Mul1 binds Gabarapl2 group.
* Samm50 binds Gabarapl2 group.
* Phb2 binds Gabarapl2 group.
* Nlrx1 binds Gabarapl2 group.
* Mtx2/Mtx1/Mtx3 binds Gabarapl2 group.
* Rabgef1 activates Rab5a/Rab5b/Rab5c.
* The complex of Mon1b/Mon1a + Ccz1 activates Rab7a/Rab7b.
* Prkn indirectly activates Mitf, Tfeb and Tfe3/101960841 [TFE3].
* Fis1 activates Tbc1d15/Tbc1d17.
* Tbc1d15/Tbc1d17 activates Rab7a/Rab7b.

[Genes]
* Hras (101959985): GTPase HRas isoform X2 [K02833]
* 101954705: ubiquitin-large subunit ribosomal protein L40e [K02927]
* 101959842: ubiquitin-large subunit ribosomal protein L40e [K02927]
* Uba52 (101960597): ubiquitin-60S ribosomal protein L40 [K02927]
* Ubc (101970659): polyubiquitin-C isoform X2 [K02927]
* Rps27a (101962652): ubiquitin-40S ribosomal protein S27a [K02977]
* 101966763: ubiquitin-small subunit ribosomal protein S27Ae [K02977]
* Csnk2a2 (101961305): casein kinase II subunit alpha' [K03097; EC 2.7.11.1]
* Csnk2a1 (101976971): casein kinase II subunit alpha isoform X1 [K03097; EC 2.7.11.1]
* Csnk2b (101961391): casein kinase II subunit beta isoform X2 [K03115]
* Traf2 (101958428): TNF receptor-associated factor 2 isoform X6 [K03173; EC 2.3.2.27]
* Eif2s1 (101957131): translation initiation factor 2 subunit 1 [K03237]
* 101958119: cyclic AMP-dependent transcription factor ATF-4 [K04374]
* Atf4 (101961798): cyclic AMP-dependent transcription factor ATF-4 [K04374]
* Mapk8 (101963371): mitogen-activated protein kinase 8 isoform X2 [K04440; EC 2.7.11.24]
* Mapk10 (101976523): mitogen-activated protein kinase 10 isoform X1 [K04440; EC 2.7.11.24]
* Mapk9 (101978549): mitogen-activated protein kinase 9 isoform X2 [K04440; EC 2.7.11.24]
* Jun (101954731): transcription factor AP-1 [K04448]
* Tp53 (101957738): cellular tumor antigen p53 [K04451]
* Siah1 (101963283): E3 ubiquitin-protein ligase SIAH1 isoform X1 [K04506; EC 2.3.2.27]
* Prkn (101957219): E3 ubiquitin-protein ligase parkin isoform X1 [K04556; EC 2.3.2.31]
* Bcl2l1 (101955352): bcl-2-like protein 1 [K04570]
* 101970798: Bcl-2-like 1 (apoptosis regulator Bcl-X) [K04570]
* 101973874: Bcl-2-like 1 (apoptosis regulator Bcl-X) [K04570]
* Smurf1 (101965503): E3 ubiquitin-protein ligase SMURF1 isoform X2 [K04678; EC 2.3.2.26]
* Smurf2 (101969882): E3 ubiquitin-protein ligase SMURF2 isoform X1 [K04678; EC 2.3.2.26]
* Sp1 (101955487): transcription factor Sp1 [K04684]
* Rela (101955316): transcription factor p65 [K04735]
* Tbk1 (101973924): serine/threonine-protein kinase TBK1 isoform X1 [K05410; EC 2.7.11.10]
* Pink1 (101955442): (RefSeq) serine/threonine-protein kinase PINK1, mitochondrial [K05688; EC 2.7.11.1]
* Src (101962014): proto-oncogene tyrosine-protein kinase Src isoform X3 [K05704; EC 2.7.10.2]
* Mfn2 (101958815): mitofusin 2 [K06030; EC 3.6.5.-]
* Samm50 (101965388): outer membrane protein insertion porin family [K07277]
* Kras (101964114): GTPase KRas isoform X1 [K07827]
* Nras (101975906): GTPase NRas [K07828]
* Rras (101961291): ras-related protein R-Ras [K07829]
* Rras2 (101972956): ras-related protein R-Ras2 [K07830]
* Mras (101969684): ras-related protein M-Ras isoform X1 [K07831]
* Rhot1 (101977103): mitochondrial Rho GTPase 1 [K07870; EC 3.6.5.-]
* Rhot2 (101968904): mitochondrial Rho GTPase 2 [K07871; EC 3.6.5.-]
* Rab5a (101969627): ras-related protein Rab-5A [K07887]
* Rab5b (101954569): ras-related protein Rab-5B isoform X1 [K07888]
* Rab5c (101965324): ras-related protein Rab-5C [K07889]
* Rab7a (101959586): ras-related protein Rab-7a [K07897; EC 3.6.5.2]
* Rab7b (101967489): Ras-related protein Rab-7B [K07898]
* Hif1a (101971304): hypoxia-inducible factor 1 alpha [K08268]
* Becn2 (101959339): beclin [K08334]
* Becn1 (101972648): beclin [K08334]
* Gabarapl2 (101966083): gamma-aminobutyric acid receptor-associated protein-like 2 isoform X1 [K08341]
* Gabarap (101969316): GABA(A) receptor-associated protein [K08341]
* Gabarapl1 (101976524): gamma-aminobutyric acid receptor-associated protein-like 1 [K08341]
* Eif2ak3 (101976950): (RefSeq) eukaryotic translation initiation factor 2-alpha kinase 3 isoform X1 [K08860; EC 2.7.11.1]
* 101960841: transcription factor E3 [K09105]
* Tfe3 (101971451): transcription factor E3 [K09105]
* Foxo3 (101957921): forkhead box protein O3 [K09408]
* Mitf (101955996): microphthalmia-associated transcription factor [K09455]
* Fkbp8 (101965566): FK506-binding protein 8 [K09574; EC 5.2.1.8]
* Map1lc3c (101959050): microtubule-associated protein 1 light chain [K10435]
* 101964795: microtubule-associated protein 1 light chain [K10435]
* Map1lc3a (101977107): microtubule-associated protein 1 light chain [K10435]
* Huwe1 (101971089): E3 ubiquitin-protein ligase HUWE1 isoform X1 [K10592; EC 2.3.2.26]
* Amfr (101956904): E3 ubiquitin-protein ligase AMFR [K10636; EC 2.3.2.36]
* Tomm40l (101965808): mitochondrial import receptor subunit TOM40 [K11518]
* Tomm40 (101966369): mitochondrial import receptor subunit TOM40 [K11518]
* 101974345: mitochondrial import receptor subunit TOM40 [K11518]
* Usp8 (101978052): ubiquitin carboxyl-terminal hydrolase 8 [K11839; EC 3.4.19.12]
* Usp30 (101964242): ubiquitin carboxyl-terminal hydrolase 30 [K11851; EC 3.4.19.12]
* Arih1 (101960329): ariadne-1 [K11968; EC 2.3.2.31]
* Nlrx1 (101968737): NLR family member X1 [K12653]
* Vcp (101972576): transitional endoplasmic reticulum ATPase [K13525]
* Sqstm1 (101955450): sequestosome 1 [K14381]
* Bnip3 (101963106): BCL2/adenovirus E1B 19 kDa protein-interacting protein 3 [K15464]
* Tfeb (101973113): transcription factor EB [K15590]
* Pgam5 (101957560): serine/threonine-protein phosphatase PGAM5 [K15637; EC 3.1.3.16]
* Mul1 (101954291): E3 ubiquitin-protein ligase MUL1 [K15688; EC 2.3.2.27]
* Phb2 (101976864): prohibitin 2 [K17081]
* E2f1 (101961922): transcription factor E2F1 [K17454]
* Tomm70 (101973564): mitochondrial import receptor subunit TOM70 [K17768]
* Tomm20l (101954807): mitochondrial import receptor subunit TOM20 [K17770]
* 101963137: mitochondrial import receptor subunit TOM20 [K17770]
* Tomm20 (101966287): mitochondrial import receptor subunit TOM20 [K17770]
* Tomm7 (101969352): mitochondrial import receptor subunit TOM7 [K17771]
* Mtx2 (101964552): metaxin [K17776]
* Mtx1 (101968348): metaxin [K17776]
* Mtx3 (101975886): metaxin [K17776]
* Atg9a (101968929): autophagy-related protein 9 [K17907]
* Atg9b (101977001): autophagy-related protein 9 [K17907]
* Fis1 (101960385): mitochondrial fission 1 protein [K17969]
* Fundc1 (101974831): FUN14 domain-containing protein 1 [K17986]
* Nbr1 (101976604): next to BRCA1 gene 1 protein [K17987]
* Tbc1d17 (101967897): TBC1 domain family member 17 [K19945]
* Optn (101955860): optineurin [K19946]
* 101956249: optineurin [K19946]
* Rabgef1 (101975325): Rab5 GDP/GTP exchange factor [K20131]
* Tbc1d15 (101969403): TBC1 domain family member 15 [K20168]
* Mon1b (101968187): vacuolar fusion protein MON1 [K20195]
* Mon1a (101972478): vacuolar fusion protein MON1 [K20195]
* Usp15 (101969686): ubiquitin carboxyl-terminal hydrolase 15 [K21343; EC 3.4.19.12]
* Tax1bp1 (101958825): Tax1-binding protein 1 [K21347]
* 101960300: calcium-binding and coiled-coil domain-containing protein 2 [K21348]
* Calcoco2 (101971691): calcium-binding and coiled-coil domain-containing protein 2 [K21348]
* Mfn1 (101975423): mitofusin 1 [K21356; EC 3.6.5.-]
* Ulk1 (101965763): serine/threonine-protein kinase ULK1 [K21357; EC 2.7.11.1]
* Ccz1 (101954874): vacuolar fusion protein CCZ1, animal type [K27045]

This pathway is Mitophagy - animal - Ictidomys tridecemlineatus (thirteen-lined ground squirrel).
KEGG pathway iti04137
Class: Cellular Processes > Transport and catabolism
